Nutrient uptake > metal homeostasis > iron
Oryza sativa ssp. japonica, MapMan bin assignment (PLAZA 5.0)

Identifier: 25.4.2
Parent bin: Nutrient uptake > metal homeostasis
Child terms with annotated genes: Nutrient uptake > metal homeostasis > iron > regulation (17); Nutrient uptake > metal homeostasis > iron > chelation-based strategy uptake (23); Nutrient uptake > metal homeostasis > iron > iron storage (6); Nutrient uptake > metal homeostasis > iron > long-distance iron transport (7)

Nutrient uptake > metal homeostasis > iron > regulation (17):
LOC107276663, LOC107276834, LOC107277136, LOC107278156, LOC4325750, LOC4327944, LOC4328080, LOC4329217, LOC4332972, LOC4333691, LOC4333965, LOC4338978, LOC4339530, LOC4343509, LOC4343984, LOC4344627, LOC4350864

Nutrient uptake > metal homeostasis > iron > chelation-based strategy uptake (23):
LOC4336445, LOC4328077, LOC4336546, LOC4332187, LOC4338224, GA20OX3, LOC4332607, LOC4328078, LOC9267778, LOC4336545, LOC4330161, LOC4344361, LOC4327424, LOC4335676, LOC4336442, LOC4337382, LOC4335677, LOC4326360, LOC4332608, LOC9268232, LOC4338223, LOC4336441, LOC4345163

Nutrient uptake > metal homeostasis > iron > iron storage (6):
LOC4336075, LOC4341611, LOC9269178, LOC4351264, LOC4328550, LOC4346978

Nutrient uptake > metal homeostasis > iron > long-distance iron transport (7):
- LOC107275911 (protein DETOXIFICATION 42)
- LOC4330257 (uncharacterized LOC4330257)
- LOC4332069 (protein DETOXIFICATION 42)
- LOC4341302 (solute carrier family 40 member 1-like)
- LOC4348274 (protein DETOXIFICATION 42)
- LOC4349793 (uncharacterized LOC4349793)
- LOC9272544 (uncharacterized LOC9272544)
